N(7)-methylguanine-tRNA biosynthesis in Rhodovulum kholense

Class: tRNA modification. Proteins placed by automatic annotation (unreviewed entries).

Member: tRNA (guanine(46)-N(7))-methyltransferase (EC 2.1.1.33). Genes: trmB (C8N38_10231, A0A8E2VLJ7)
  guanosine(46) in tRNA + S-adenosyl-L-methionine = N(7)-methylguanosine(46) in tRNA + S-adenosyl-L-homocysteine [RHEA:42708]
